A KEGG organism pathway
Organism: Actinobacillus lignieresii (Prokaryotes > Bacteria > other Gammaproteobacteria > Actinobacillus)
Genes are placed on KEGG's reference pathway by orthology. The organism may not use every step.

[Reaction sequence 1]
Step 1: Pyruvate + Thiamin diphosphate => 2-(alpha-Hydroxyethyl)thiamine diphosphate. Pyruvate + Thiamin diphosphate <=> 2-(alpha-Hydroxyethyl)thiamine diphosphate + CO2 (R00014, EC 1.2.4.1). Catalysed by pyruvate dehydrogenase E1 component: aceE (NCTC10568_00583).
Step 2: 2-(alpha-Hydroxyethyl)thiamine diphosphate + Enzyme N6-(lipoyl)lysine <=> [Dihydrolipoyllysine-residue acetyltransferase] S-acetyldihydrolipoyllysine + Thiamin diphosphate (R03270, EC 1.2.4.1). Catalysed by pyruvate dehydrogenase E1 component: aceE.
Step 3: [Dihydrolipoyllysine-residue acetyltransferase] S-acetyldihydrolipoyllysine <=> Acetyl-CoA + Enzyme N6-(dihydrolipoyl)lysine. Acetyl-CoA + Enzyme N6-(dihydrolipoyl)lysine <=> CoA + [Dihydrolipoyllysine-residue acetyltransferase] S-acetyldihydrolipoyllysine (R02569, EC 2.3.1.12). Catalysed by pyruvate dehydrogenase E2 component (dihydrolipoyllysine-residue acetyltransferase): aceF (NCTC10568_00584).
* Alternative to steps 1-3: Pyruvate => Acetyl-CoA. Pyruvate + CoA + NAD+ <=> Acetyl-CoA + CO2 + NADH + H+ (R00209, EC 1.2.1.104). Catalysed by pyruvate dehydrogenase E1 component: aceE; dihydrolipoyl dehydrogenase: lpdA (NCTC10568_00585); pyruvate dehydrogenase E2 component (dihydrolipoyllysine-residue acetyltransferase): aceF.
Step 4: Enzyme N6-(dihydrolipoyl)lysine <=> Enzyme N6-(lipoyl)lysine. Enzyme N6-(dihydrolipoyl)lysine + NAD+ <=> Enzyme N6-(lipoyl)lysine + NADH + H+ (R07618, EC 1.8.1.4). Catalysed by dihydrolipoyl dehydrogenase: lpdA.

[Reaction sequence 2]
Step 1: Acetyl-CoA <=> Acetyl phosphate. Acetyl-CoA + Orthophosphate <=> CoA + Acetyl phosphate (R00230, EC 2.3.1.8). Catalysed by phosphate acetyltransferase: pta_1 (NCTC10568_00812), pta_2 (NCTC10568_00813).
Step 2: Acetyl phosphate <=> Acetate. ATP + Acetate <=> ADP + Acetyl phosphate (R00315, EC 2.7.2.1). Catalysed by acetate kinase: ackA (NCTC10568_00811).

[Reaction sequence 3]
Step 1: Phosphoenolpyruvate + CO2 => Oxaloacetate. Orthophosphate + Oxaloacetate <=> H2O + Phosphoenolpyruvate + CO2 (R00345, EC 4.1.1.31). Catalysed by phosphoenolpyruvate carboxylase: ppc (NCTC10568_01184).
Step 2: Oxaloacetate <=> (S)-Malate. (S)-Malate + NAD+ <=> Oxaloacetate + NADH + H+ (R00342, EC 1.1.1.37). Catalysed by malate dehydrogenase: mdh (NCTC10568_01610).

[Further reactions]
* (S)-Malate <=> Pyruvate + CO2. (S)-Malate + NADP+ <=> Pyruvate + CO2 + NADPH + H+ (R00216, EC 1.1.1.40). Catalysed by malate dehydrogenase (oxaloacetate-decarboxylating)(NADP+): maeB (NCTC10568_01018).
* Phosphoenolpyruvate => Pyruvate. ATP + Pyruvate <=> ADP + Phosphoenolpyruvate (R00200, EC 2.7.1.40). Catalysed by pyruvate kinase: pykA_1 (NCTC10568_00100), pykA_2 (NCTC10568_00101), pykA_3 (NCTC10568_00215).
* Acetyl phosphate => Acetate. Acetyl phosphate + H2O <=> Acetate + Orthophosphate (R00317, EC 3.6.1.7). Catalysed by acylphosphatase: yccX (NCTC10568_00167).
* Acetyl-CoA + Formate <=> Pyruvate. Acetyl-CoA + Formate <=> CoA + Pyruvate (R00212, EC 2.3.1.54). Catalysed by formate C-acetyltransferase: pflB (NCTC10568_00258).
* Acetyl-CoA => Malonyl-CoA. ATP + Acetyl-CoA + HCO3- <=> ADP + Orthophosphate + Malonyl-CoA (R00742, EC 6.4.1.2). Catalysed by acetyl-CoA carboxylase, biotin carboxylase subunit: accC (NCTC10568_02262); acetyl-CoA carboxylase carboxyl transferase subunit alpha: accA (NCTC10568_01846); acetyl-CoA carboxylase carboxyl transferase subunit beta: accD (NCTC10568_00824); acetyl-CoA carboxylase biotin carboxyl carrier protein: accB (NCTC10568_02261).
* Acetyl-CoA => alpha-Isopropylmalate. alpha-Isopropylmalate + CoA <=> Acetyl-CoA + 3-Methyl-2-oxobutanoic acid + H2O (R01213, EC 2.3.3.13). Catalysed by 2-isopropylmalate synthase: leuA (NCTC10568_01126).
* Pyruvate <=> (R)-Lactate. (R)-Lactate + Quinone <=> Pyruvate + Hydroquinone (R11591, EC 1.1.5.12). Catalysed by D-lactate dehydrogenase (quinone): dld (NCTC10568_00749).
* (R)-Lactate <=> Pyruvate. (R)-Lactate + NAD+ <=> Pyruvate + NADH + H+ (R00704, EC 1.1.1.28). Catalysed by D-lactate dehydrogenase (quinone): dld.
* Oxaloacetate <=> Phosphoenolpyruvate. ATP + Oxaloacetate <=> ADP + Phosphoenolpyruvate + CO2 (R00341, EC 4.1.1.49). Catalysed by phosphoenolpyruvate carboxykinase (ATP): pckA (NCTC10568_00555).
* Phosphoenolpyruvate => Pyruvate. Nucleoside triphosphate + Pyruvate <=> NDP + Phosphoenolpyruvate (R02320, EC 2.7.1.40). Catalysed by pyruvate kinase: pykA_1, pykA_2, pykA_3.
* Oxaloacetate => Pyruvate. Oxaloacetate + 2 Sodium cation <=> Pyruvate + CO2 + 2 Sodium cation (R12212, EC 7.2.4.2). Catalysed by oxaloacetate decarboxylase (Na+ extruding) subunit alpha: oadA (NCTC10568_01711); oxaloacetate decarboxylase (Na+ extruding) subunit gamma: oadG (NCTC10568_01710); carboxybiotin decarboxylase: oadB (NCTC10568_01712).
* (S)-Malate <=> Fumarate. (S)-Malate <=> Fumarate + H2O (R01082, EC 4.2.1.2). Catalysed by fumarate hydratase, class II: fumC (NCTC10568_02133).
* Fumarate => Succinate. Quinone + Succinate <=> Hydroquinone + Fumarate (R02164, EC 1.3.5.1). Catalysed by succinate dehydrogenase flavoprotein subunit: frdA_3 (NCTC10568_01871); succinate dehydrogenase iron-sulfur subunit: frdB (NCTC10568_01870); succinate dehydrogenase subunit C: frdC (NCTC10568_01869); succinate dehydrogenase subunit D: frdD (NCTC10568_01868).
* (S)-Malate <=> Oxaloacetate. (S)-Malate + FAD <=> Oxaloacetate + FADH2 (R01257, EC 1.1.5.4). Catalysed by malate dehydrogenase (quinone): mqo (NCTC10568_01812).
* (S)-Lactate => Pyruvate. (S)-Lactate + 2 Ferricytochrome c <=> Pyruvate + 2 Ferrocytochrome c + 2 H+ (R00196, EC 1.1.2.3). Catalysed by L-lactate dehydrogenase (cytochrome): lldD (NCTC10568_02245).
* Ethanol <=> Acetaldehyde. Ethanol + NADP+ <=> Acetaldehyde + NADPH + H+ (R00746, EC 1.1.1.2). Catalysed by alcohol dehydrogenase (NADP+): adhC2 (NCTC10568_02393).
* Acetaldehyde <=> Acetyl-CoA. Acetaldehyde + CoA + NAD+ <=> Acetyl-CoA + NADH + H+ (R00228, EC 1.2.1.10). Catalysed by acetaldehyde dehydrogenase / alcohol dehydrogenase: adh2_1 (NCTC10568_00289), adh2_2 (NCTC10568_00290).
* Acetaldehyde <=> Acetate. Acetaldehyde + NAD+ + H2O <=> Acetate + NADH + H+ (R00710, EC 1.2.1.3). Catalysed by aldehyde dehydrogenase (NAD+): aldA_2 (NCTC10568_02409).
* Ethanol <=> Acetaldehyde. Ethanol + NAD+ <=> Acetaldehyde + NADH + H+ (R00754, EC 1.1.1.1). Catalysed by S-(hydroxymethyl)glutathione dehydrogenase / alcohol dehydrogenase: adh1 (NCTC10568_01510); acetaldehyde dehydrogenase / alcohol dehydrogenase: adh2_1, adh2_2; alcohol dehydrogenase, propanol-preferring: adh3 (NCTC10568_02355).
* (R)-S-Lactoylglutathione => (R)-Lactate. (R)-S-Lactoylglutathione + H2O <=> Glutathione + (R)-Lactate (R01736, EC 3.1.2.6). Catalysed by hydroxyacylglutathione hydrolase: NCTC10568_00142, gloB (NCTC10568_01104).
* Methylglyoxal => Pyruvate. Methylglyoxal + NAD+ + H2O <=> Pyruvate + NADH + H+ (R00203, EC 1.2.1.22). Catalysed by lactaldehyde dehydrogenase / glycolaldehyde dehydrogenase: aldA_1 (NCTC10568_00059).
* (S)-Lactaldehyde => (S)-Lactate. (S)-Lactaldehyde + NAD+ + H2O <=> (S)-Lactate + NADH + H+ (R01446, EC 1.2.1.22). Catalysed by lactaldehyde dehydrogenase / glycolaldehyde dehydrogenase: aldA_1.
* (R)-S-Lactoylglutathione <=> Methylglyoxal. (R)-S-Lactoylglutathione <=> Glutathione + Methylglyoxal (R02530, EC 4.4.1.5). Catalysed by lactoylglutathione lyase: gloA1 (NCTC10568_00208).

Name of this pathway: Pyruvate metabolism - Actinobacillus lignieresii
KEGG pathway alig00620
Class: Metabolism > Carbohydrate metabolism

[Modules complete in this genome]
* Phosphate acetyltransferase-acetate kinase pathway, acetyl-CoA => acetate (M00579)
* CAM (Crassulacean acid metabolism), dark (M00168)
* Pyruvate oxidation, pyruvate => acetyl-CoA (M00307)
